A KEGG organism pathway
Organism: Psychrosphaera ytuae (Prokaryotes > Bacteria > other Gammaproteobacteria > Psychrosphaera)
Projected from a reference pathway through KEGG orthologs, so not all of it need apply to this organism.

[Reaction sequence 1]
Step 1: Chorismate <=> 4-Hydroxybenzoate. 4-Hydroxybenzoate + Pyruvate <=> Chorismate (R01302, EC 4.1.3.40). Catalysed by chorismate lyase: J1N51_09510.
Step 2: 4-Hydroxybenzoate + all-trans-Polyprenyl diphosphate => 4-Hydroxy-3-polyprenylbenzoate. all-trans-Polyprenyl diphosphate + 4-Hydroxybenzoate <=> 4-Hydroxy-3-polyprenylbenzoate + Diphosphate (R05000, EC 2.5.1.39). Catalysed by 4-hydroxybenzoate polyprenyltransferase: ubiA (J1N51_09505).
Step 3: 4-Hydroxy-3-polyprenylbenzoate => 2-Polyprenylphenol. 2-Polyprenylphenol + CO2 <=> 4-Hydroxy-3-polyprenylbenzoate (R04985, EC 4.1.1.98). Catalysed by 4-hydroxy-3-polyprenylbenzoate decarboxylase: ubiD (J1N51_08160); flavin prenyltransferase: J1N51_07000.
Step 4: 2-Polyprenylphenol => 2-Polyprenyl-6-hydroxyphenol. 2-Polyprenylphenol + NADPH + H+ + Oxygen <=> 2-Polyprenyl-6-hydroxyphenol + NADP+ + H2O (R08768, EC 1.14.13.240). Catalysed by 2-polyprenylphenol 6-hydroxylase: J1N51_03505.
Step 5: 2-Polyprenyl-6-hydroxyphenol => 2-Polyprenyl-6-methoxyphenol. 2-Polyprenyl-6-hydroxyphenol + S-Adenosyl-L-methionine <=> 2-Polyprenyl-6-methoxyphenol + S-Adenosyl-L-homocysteine (R08769, EC 2.1.1.222). Catalysed by 2-polyprenyl-6-hydroxyphenyl methylase / 3-demethylubiquinone-9 3-methyltransferase: ubiG (J1N51_01730).
Step 6: 2-Polyprenyl-6-methoxyphenol => 2-Methoxy-6-all-trans-polyprenyl-1,4-benzoquinol. 2-Polyprenyl-6-methoxyphenol + Oxygen <=> 2-Methoxy-6-all-trans-polyprenyl-1,4-benzoquinol + H2O (R12658, EC 1.14.13.-). Catalysed by 2-octaprenyl-6-methoxyphenol hydroxylase: J1N51_03510.
Step 7: 2-Methoxy-6-all-trans-polyprenyl-1,4-benzoquinol => 5-Methoxy-2-methyl-3-(all-trans-polyprenyl)benzene-1,4-diol. S-Adenosyl-L-methionine + 2-Methoxy-6-all-trans-polyprenyl-1,4-benzoquinol <=> S-Adenosyl-L-homocysteine + 5-Methoxy-2-methyl-3-(all-trans-polyprenyl)benzene-1,4-diol (R09737, EC 2.1.1.201). Catalysed by demethylmenaquinone methyltransferase / 2-methoxy-6-polyprenyl-1,4-benzoquinol methylase: ubiE (J1N51_09740).
Step 8: 5-Methoxy-2-methyl-3-(all-trans-polyprenyl)benzene-1,4-diol => 3-Demethylubiquinol. 5-Methoxy-2-methyl-3-(all-trans-polyprenyl)benzene-1,4-diol + Reduced acceptor + Oxygen <=> 3-Demethylubiquinol + Acceptor + H2O (R12067, EC 1.14.99.60). Catalysed by 3-demethoxyubiquinol 3-hydroxylase: J1N51_02985.
Step 9: 3-Demethylubiquinol => Ubiquinol. S-Adenosyl-L-methionine + 3-Demethylubiquinol <=> S-Adenosyl-L-homocysteine + Ubiquinol (R12657, EC 2.1.1.64). Catalysed by 2-polyprenyl-6-hydroxyphenyl methylase / 3-demethylubiquinone-9 3-methyltransferase: ubiG.

[Further reactions]
  Demethylmenaquinol => Menaquinol. Demethylmenaquinol + S-Adenosyl-L-methionine <=> Menaquinol + S-Adenosyl-L-homocysteine (R09736, EC 2.1.1.163). Catalysed by demethylmenaquinone methyltransferase / 2-methoxy-6-polyprenyl-1,4-benzoquinol methylase: ubiE.
  Phylloquinone => Phylloquinol. Phylloquinone + NADH + H+ <=> Phylloquinol + NAD+ (R03816, EC 1.6.5.2). Catalysed by NAD(P)H dehydrogenase (quinone): J1N51_01020.
  Links 2-Polyprenyl-3-methyl-6-methoxy-1,4-benzoquinone and 2-Polyprenyl-3-methyl-5-hydroxy-6-methoxy-1,4-benzoquinone. 2-Polyprenyl-3-methyl-6-methoxy-1,4-benzoquinone + Reduced acceptor + Oxygen <=> 2-Polyprenyl-3-methyl-5-hydroxy-6-methoxy-1,4-benzoquinone + Acceptor + H2O (R08775, EC 1.14.13.-). Catalysed by 3-demethoxyubiquinol 3-hydroxylase: J1N51_02985.
  Menaquinone => Menaquinol. Menaquinone + H+ + NADH <=> Menaquinol + NAD+ (R02964, EC 1.6.5.2). Catalysed by NAD(P)H dehydrogenase (quinone): J1N51_01020.
  3-(4-Hydroxyphenyl)pyruvate => Homogentisate. 3-(4-Hydroxyphenyl)pyruvate + Oxygen <=> Homogentisate + CO2 (R02521, EC 1.13.11.27). Catalysed by 4-hydroxyphenylpyruvate dioxygenase: hppD (J1N51_06470).
  2-Polyprenyl-6-methoxyphenol + Oxygen <=> 2-Polyprenyl-6-methoxy-1,4-benzoquinone + H2O (R08773, EC 1.14.13.-). Catalysed by 2-octaprenyl-6-methoxyphenol hydroxylase: J1N51_03510.
  2-Polyprenyl-6-methoxy-1,4-benzoquinone + S-Adenosyl-L-methionine <=> 2-Polyprenyl-3-methyl-6-methoxy-1,4-benzoquinone + S-Adenosyl-L-homocysteine (R08774). Catalysed by demethylmenaquinone methyltransferase / 2-methoxy-6-polyprenyl-1,4-benzoquinol methylase: ubiE.

The pathway described above: Ubiquinone and other terpenoid-quinone biosynthesis - Psychrosphaera ytuae
KEGG pathway psym00130
Class: Metabolism > Metabolism of cofactors and vitamins

[Modules complete in this genome]
  Ubiquinone biosynthesis, prokaryotes, chorismate (+ polyprenyl-PP) => ubiquinol (M00117)
